Mitsuaria_sp__H24L5A_SEED_model (LuisSoares/MMinte): Reactions with no subsystem (part 1 of 3)
Organism: Mitsuaria sp. H24L5A
362 reactions and 296 genes.

1. FACOAL160(ISO) (rxn05250_c0), EC 6.2.1.3
   ATP + CoA + fa6 -> PPi + AMP + fa6coa  (cytosol_0)
   Genes: fig|557855.3.peg.1014 or fig|557855.3.peg.3346 or fig|557855.3.peg.4215 or fig|557855.3.peg.4301 or fig|557855.3.peg.419 or fig|557855.3.peg.96 or fig|557855.3.peg.3789 or fig|557855.3.peg.5016 or fig|557855.3.peg.1642

2. 14-methyl-pentadecanoyl-ACP:[acyl-carrier-protein] transferase (rxn05456_c0), EC 2.3.1.0
   CoA + 2 H+ + 14-methyl-pentadecanoyl-ACP <-> fa6coa + ACP  (cytosol_0)
   Genes: fig|557855.3.peg.2479

3. Acyl carrier protein acetyltransferase (rxn05457_c0)
   CoA + Myristoyl-ACP <-> Myristoyl-CoA + ACP  (cytosol_0)
   Genes: fig|557855.3.peg.2479

4. stearyl-ACP:[acyl-carrier-protein] transferase (rxn05459_c0), EC 2.3.1.3
   CoA + H+ + Octodecanoyl-ACP <-> strcoa + ACP  (cytosol_0)
   Genes: fig|557855.3.peg.2479

5. 13-methyl-tetra-decanoyl-ACP:[acyl-carrier-protein] transferase (rxn05453_c0), EC 2.3.1.0
   CoA + 2 H+ + 13-methyl-tetra-decanoyl-ACP <-> fa3coa + ACP  (cytosol_0)
   Genes: fig|557855.3.peg.2479

6. 2-methylbutanoyl-CoA:[acyl-carrier-protein] transferase (rxn05358_c0), EC 2.3.1.0
   2-Methylbutyryl-CoA + ACP <-> CoA + H+ + 2-methylbutyryl-ACP  (cytosol_0)
   Genes: fig|557855.3.peg.2479

7. 4-methyl-3-oxo-hexanoyl-ACP:malonyl-[acyl-carrier-protein] C-acyltransferase (decarboxylating) (rxn05359_c0), EC 2.3.1.0
   Malonyl-acyl-carrierprotein- + 2-methylbutyryl-ACP -> CO2 + ACP + 4-methyl-3-oxo-hexanoyl-ACP  (cytosol_0)
   Genes: (fig|557855.3.peg.2478 or fig|557855.3.peg.3482) and (fig|557855.3.peg.2482 or fig|557855.3.peg.1830)

8. 2-methylpropionyl-CoA:[acyl-carrier-protein] transferase (rxn05408_c0), EC 2.3.1.0
   Isobutyryl-CoA + ACP <-> CoA + H+ + isobutyryl-ACP  (cytosol_0)
   Genes: fig|557855.3.peg.2479

9. 2-methylpropionyl-ACP:malonyl-[acyl-carrier-protein] C-acyltransferase (decarboxylating) (rxn05409_c0), EC 2.3.1.0
   Malonyl-acyl-carrierprotein- + isobutyryl-ACP -> CO2 + ACP + 4-methyl-3-oxo-pentanoyl-ACP  (cytosol_0)
   Genes: (fig|557855.3.peg.2478 or fig|557855.3.peg.3482) and (fig|557855.3.peg.2482 or fig|557855.3.peg.1830)

10. 14-methyl-hexa-decanoyl-ACP:[acyl-carrier-protein] transferase (rxn05452_c0), EC 2.3.1.0
   CoA + 2 H+ + 14-methyl-hexa-decanoyl-ACP <-> fa12coa + ACP  (cytosol_0)
   Genes: fig|557855.3.peg.2479

11. anteisoheptadecanoyl-glycerol-3-phosphate O-acyltransferase (rxn10206_c0), EC 2.3.1.15
   fa12coa + Glycerol-3-phosphate -> 1-anteisoheptadecanoyl-sn-glycerol 3-phosphate + CoA  (cytosol_0)
   Genes: unknown gene

12. anteisoheptadecanoyl-1-acylglycerol-3-phosphate O-acyltransferase (rxn10215_c0), EC 2.3.1.51
   1-anteisoheptadecanoyl-sn-glycerol 3-phosphate + fa12coa -> H+ + 1,2-dianteisoheptadecanoyl-sn-glycerol 3-phosphate + CoA  (cytosol_0)
   Genes: unknown gene

13. anteisoheptadecanoyl-Diacylglycerol kinase (rxn10254_c0), EC 2.7.1.107
   ATP + 1,2-Dianteisoheptadecanoyl-sn-glycerol <-> ADP + 1,2-dianteisoheptadecanoyl-sn-glycerol 3-phosphate  (cytosol_0)
   Genes: fig|557855.3.peg.4521

14. anteisoheptadecanoyl-phosphatidate cytidylyltransferase (rxn10221_c0), EC 2.7.7.41
   CTP + 1,2-dianteisoheptadecanoyl-sn-glycerol 3-phosphate <-> PPi + H+ + CDP-1,2-dianteisoheptadecanoylglycerol  (cytosol_0)
   Genes: fig|557855.3.peg.5271 or fig|557855.3.peg.2897

15. anteisoheptadecanoyl-CDPdiacylglycerol-serine O-phosphatidyltransferase (rxn10227_c0), EC 2.7.8.8
   L-Serine + CDP-1,2-dianteisoheptadecanoylglycerol -> CMP + 2 H+ + Dianteisoheptadecanoylphosphatidylserine  (cytosol_0)
   Genes: fig|557855.3.peg.2486 or fig|557855.3.peg.4513

16. anteisoheptadecanoyl-phosphatidylserine decarboxylase (rxn10233_c0), EC 4.1.1.65
   2 H+ + Dianteisoheptadecanoylphosphatidylserine <-> CO2 + Dianteisoheptadecanoylphosphatidylethanolamine  (cytosol_0)
   Genes: fig|557855.3.peg.1810 or fig|557855.3.peg.98

17. GramNegativeBiomass auto biomass (biomass0)
   RNA transcription + 0.00309647 Fe2+ + 0.0250106 Bactoprenyl diphosphate + 0.00309647 Mn2+ + 0.00309647 FAD + 0.0761465 L-Cysteine + 0.010648 Phosphatidylglycerol dioctadecanoyl + 0.246697 L-Arginine + 0.0250106 Peptidoglycan polymer (n subunits) + 0.285438 L-Lysine + 0.135407 GTP + 0.010648 Diisoheptadecanoylphosphatidylglycerol + 0.00309647 2-Demethylmenaquinone 8 + Protein biosynthesis + 0.241799 L-Isoleucine + 0.00309647 Pyridoxal phosphate + 0.00309647 K+ + 0.00309647 Heme + 0.00309647 10-Formyltetrahydrofolate + 0.0908319 UTP + 0.200831 L-Asparagine + 0.00309647 Cu2+ + 0.00309647 ACP + 0.00309647 Sulfate + 0.010648 Dianteisoheptadecanoylphosphatidylethanolamine + 0.010648 phosphatidylethanolamine dioctadecanoyl + 0.120677 L-Tyrosine + 0.00309647 fe3 + 0.010648 Diisoheptadecanoylphosphatidylethanolamine + 0.02172 dGTP + 0.00309647 GSH + 0.00309647 TPP + 0.00309647 NAD + 0.010648 Isoheptadecanoylcardiolipin (B. subtilis) + 0.179456 L-Serine + 0.00309647 S-Adenosyl-L-methionine + 0.00309647 Riboflavin + 0.211073 L-Threonine + 0.00309647 Calomide + 0.00309647 Ca2+ + 0.00309647 NADP + 35.5403 H2O + 0.427934 L-Alanine + 0.200831 L-Aspartate + 0.00309647 Zn2+ + 0.00309647 Ubiquinone-8 + 0.0841036 CTP + 0.50987 Glycine + 0.219088 L-Glutamine + 0.154519 L-Phenylalanine + 0.0250106 core oligosaccharide lipid A + 0.219088 L-Glutamate + 0.352233 L-Valine + 0.010648 Dianteisoheptadecanoylphosphatidylglycerol + 0.00309647 Tetrahydrofolate + 0.00309647 Siroheme + DNA replication + 0.00309647 CoA + 0.00309647 Putrescine + 0.00309647 Cl- + 0.0792636 L-Histidine + 0.010648 Anteisoheptadecanoylcardiolipin (B. subtilis) + 0.375389 L-Leucine + 0.00309647 Spermidine + 0.0103154 TTP + 0.02172 dCTP + 40.1102 ATP + 0.0103154 dATP + 0.00309647 Co2+ + 0.0472019 L-Tryptophan + 0.00309647 Mg + 0.184355 L-Proline + 0.00309647 5-Methyltetrahydrofolate + 0.127801 L-Methionine + 0.010648 Stearoylcardiolipin (B. subtilis) + 0.00309647 Menaquinone 8 -> 0.00309647 apo-ACP + 0.00309647 Cobinamide + 0.0250106 Peptidoglycan polymer (n-1 subunits) + 40 H+ + Biomass + 39.9969 Phosphate + 0.00309647 Dimethylbenzimidazole + 40 ADP + 0.484589 PPi  (cytosol_0)

18. Peptidoglycan subunit synthesis (rxn10199_c0)
   Undecaprenyl-diphospho-N-acetylmuramoyl--N-acetylglucosamine-L-ala-D-glu-meso-2-6-diaminopimeloyl-D-ala-D-ala + Peptidoglycan polymer (n-1 subunits) <-> Bactoprenyl diphosphate + Peptidoglycan polymer (n subunits)  (cytosol_0)
   Genes: fig|557855.3.peg.1081 or fig|557855.3.peg.3497

19. anteisoheptadecanoyl-CDPdiacylglycerol:sn-glycerol-3-phosphate 3-phosphatidyltransferase (rxn10260_c0), EC 2.7.8.5
   Glycerol-3-phosphate + CDP-1,2-dianteisoheptadecanoylglycerol <-> CMP + Dianteisoheptadecanoylphosphatidylglycerophosphate  (cytosol_0)
   Genes: fig|557855.3.peg.4383

20. anteisoheptadecanoyl-Phosphatidylglycerophosphate phosphohydrolase (rxn10266_c0), EC 3.1.3.27
   H2O + Dianteisoheptadecanoylphosphatidylglycerophosphate -> Phosphate + H+ + Dianteisoheptadecanoylphosphatidylglycerol  (cytosol_0)
   Genes: fig|557855.3.peg.3721

21. anteisoheptadecanoyl-cardiolipin synthase (rxn10338_c0)
   2 Dianteisoheptadecanoylphosphatidylglycerol <-> Glycerol + Anteisoheptadecanoylcardiolipin (B. subtilis)  (cytosol_0)
   Genes: fig|557855.3.peg.4089

22. stearoyl-cardiolipin synthase (rxn10336_c0)
   2 Phosphatidylglycerol dioctadecanoyl <-> Glycerol + Stearoylcardiolipin (B. subtilis)  (cytosol_0)
   Genes: fig|557855.3.peg.4089

23. isoheptadecanoyl-cardiolipin synthase (rxn10337_c0)
   2 Diisoheptadecanoylphosphatidylglycerol <-> Glycerol + Isoheptadecanoylcardiolipin (B. subtilis)  (cytosol_0)
   Genes: fig|557855.3.peg.4089

24. myristoyl-cardiolipin synthase (rxn10335_c0)
   2 Phosphatidylglycerol ditetradecanoyl <-> Glycerol + Myristoylcardiolipin (B. subtilis)  (cytosol_0)
   Genes: fig|557855.3.peg.4089

25. isohexadecanoyl-cardiolipin synthase (rxn10342_c0)
   2 Diisohexadecanoylphosphatidylglycerol <-> Glycerol + Isohexadecanoylcardiolipin (B. subtilis)  (cytosol_0)
   Genes: fig|557855.3.peg.4089

26. isopentadecanoyl-cardiolipin synthase (rxn10340_c0)
   2 Diisopentadecanoylphosphatidylglycerol <-> Glycerol + Isopentadecanoylcardiolipin (B. subtilis)  (cytosol_0)
   Genes: fig|557855.3.peg.4089

27. palmitoyl-cardiolipin synthase (rxn10334_c0)
   2 Phosphatidylglycerol dihexadecanoyl <-> Glycerol + Palmitoylcardiolipin (B. subtilis)  (cytosol_0)
   Genes: fig|557855.3.peg.4089

28. isotetradecanoyl-cardiolipin synthase (rxn10339_c0)
   2 Diisotetradecanoylphosphatidylglycerol <-> Glycerol + Isotetradecanoylcardiolipin (B. subtilis)  (cytosol_0)
   Genes: fig|557855.3.peg.4089

29. anteisopentadecanoyl-cardiolipin synthase (rxn10341_c0)
   2 Dianteisopentadecanoylphosphatidylglycerol <-> Glycerol + Anteisopentadecanoylcardiolipin (B. subtilis)  (cytosol_0)
   Genes: fig|557855.3.peg.4089

30. 12-methyl-tetra-decanoyl-ACP:[acyl-carrier-protein] transferase (rxn05451_c0), EC 2.3.1.0
   CoA + 2 H+ + 12-methyl-tetra-decanoyl-ACP <-> fa4coa + ACP  (cytosol_0)
   Genes: fig|557855.3.peg.2479

31. 12-methyl-tridecanoyl-ACP:[acyl-carrier-protein] transferase (rxn05455_c0), EC 2.3.1.0
   CoA + 2 H+ + 12-methyl-tridecanoyl-ACP <-> fa1coa + ACP  (cytosol_0)
   Genes: fig|557855.3.peg.2479

32. 15-methyl-hexa-decanoyl-ACP:[acyl-carrier-protein] transferase (rxn05454_c0), EC 2.3.1.0
   CoA + 2 H+ + 15-methyl-hexa-decanoyl-ACP <-> fa11coa + ACP  (cytosol_0)
   Genes: fig|557855.3.peg.2479

33. isoheptadecanoyl-1-acylglycerol-3-phosphate O-acyltransferase (rxn10214_c0), EC 2.3.1.51
   1-isoheptadecanoyl-sn-glycerol 3-phosphate + fa11coa -> H+ + 1,2-diisoheptadecanoyl-sn-glycerol 3-phosphate + CoA  (cytosol_0)
   Genes: unknown gene

34. isoheptadecanoyl-Diacylglycerol kinase (rxn10253_c0), EC 2.7.1.107
   ATP + 1,2-Diisoheptadecanoyl-sn-glycerol <-> ADP + 1,2-diisoheptadecanoyl-sn-glycerol 3-phosphate  (cytosol_0)
   Genes: fig|557855.3.peg.4521

35. isoheptadecanoyl-phosphatidate cytidylyltransferase (rxn10220_c0), EC 2.7.7.41
   CTP + 1,2-diisoheptadecanoyl-sn-glycerol 3-phosphate <-> PPi + H+ + CDP-1,2-diisoheptadecanoylglycerol  (cytosol_0)
   Genes: fig|557855.3.peg.5271 or fig|557855.3.peg.2897

36. isoheptadecanoyl-CDPdiacylglycerol-serine O-phosphatidyltransferase (rxn10226_c0), EC 2.7.8.8
   L-Serine + CDP-1,2-diisoheptadecanoylglycerol -> CMP + 2 H+ + Diisoheptadecanoylphosphatidylserine  (cytosol_0)
   Genes: fig|557855.3.peg.2486 or fig|557855.3.peg.4513

37. isoheptadecanoyl-phosphatidylserine decarboxylase (rxn10232_c0), EC 4.1.1.65
   2 H+ + Diisoheptadecanoylphosphatidylserine <-> CO2 + Diisoheptadecanoylphosphatidylethanolamine  (cytosol_0)
   Genes: fig|557855.3.peg.1810 or fig|557855.3.peg.98

38. isoheptadecanoyl-CDPdiacylglycerol:sn-glycerol-3-phosphate 3-phosphatidyltransferase (rxn10259_c0), EC 2.7.8.5
   Glycerol-3-phosphate + CDP-1,2-diisoheptadecanoylglycerol <-> CMP + Diisoheptadecanoylphosphatidylglycerophosphate  (cytosol_0)
   Genes: fig|557855.3.peg.4383

39. isoheptadecanoyl-Phosphatidylglycerophosphate phosphohydrolase (rxn10265_c0), EC 3.1.3.27
   H2O + Diisoheptadecanoylphosphatidylglycerophosphate -> Phosphate + H+ + Diisoheptadecanoylphosphatidylglycerol  (cytosol_0)
   Genes: fig|557855.3.peg.3721

40. isoheptadecanoyl-glycerol-3-phosphate O-acyltransferase (rxn10205_c0), EC 2.3.1.15
   Glycerol-3-phosphate + fa11coa -> 1-isoheptadecanoyl-sn-glycerol 3-phosphate + CoA  (cytosol_0)
   Genes: unknown gene

41. 3-methylbutanoyl-CoA:[acyl-carrier-protein] transferase (rxn05383_c0), EC 2.3.1.0
   Isovaleryl-CoA + ACP <-> CoA + H+ + isovaleryl-ACP  (cytosol_0)
   Genes: fig|557855.3.peg.2479

42. 3-methylbutanoyl-ACP:malonyl-[acyl-carrier-protein] C-acyltransferase (decarboxylating) (rxn05384_c0), EC 2.3.1.0
   Malonyl-acyl-carrierprotein- + isovaleryl-ACP -> CO2 + ACP + 5-methyl-3-oxo-hexanoyl-ACP  (cytosol_0)
   Genes: (fig|557855.3.peg.2478 or fig|557855.3.peg.3482) and (fig|557855.3.peg.2482 or fig|557855.3.peg.1830)

43. fatty-acyl-ACP synthase (n-C14:0ACP), mitochondrial (rxn09436_c0)
   Myristoyl-ACP + H2O + ACP + 2 NADP + CO2 -> 2 H+ + Dodecanoyl-ACP + Malonyl-acyl-carrierprotein- + 2 NADPH  (cytosol_0)
   Genes: unknown gene

44. 7-methyl-octanoyl-ACP:malonyl-[acyl-carrier-protein] C-acyltransferase (decarboxylating) (rxn05392_c0), EC 2.3.1.0
   Malonyl-acyl-carrierprotein- + 7-methyl-octanoyl-ACP -> CO2 + ACP + 9-methyl-3-oxo-decanoyl-ACP  (cytosol_0)
   Genes: (fig|557855.3.peg.2478 or fig|557855.3.peg.3482) and (fig|557855.3.peg.2482 or fig|557855.3.peg.1830)

45. 9-methyl-3-oxo-decanoyl-ACP:NADP+ oxidoreductase (rxn05393_c0), EC 1.1.1.0
   NADPH + H+ + 9-methyl-3-oxo-decanoyl-ACP <-> NADP + 9-methyl-3-hydroxy-decanoyl-ACP  (cytosol_0)
   Genes: fig|557855.3.peg.139 or fig|557855.3.peg.3909 or fig|557855.3.peg.1057 or fig|557855.3.peg.798 or fig|557855.3.peg.1100 or fig|557855.3.peg.88 or fig|557855.3.peg.5149 or fig|557855.3.peg.4994 or fig|557855.3.peg.2480 or fig|557855.3.peg.1600 or fig|557855.3.peg.5117 or fig|557855.3.peg.4404 or fig|557855.3.peg.1682

46. 9-methyl-3-hydroxy-decanoyl-ACP hydro-lyase (rxn05394_c0), EC 4.2.1.0
   9-methyl-3-hydroxy-decanoyl-ACP -> H2O + 9-methyl-trans-dec-2-enoyl-ACP  (cytosol_0)
   Genes: unknown gene

47. 9-methyl-trans-dec-2-enoyl-ACP:NAD+ oxidoreductase (A-specific) (rxn05441_c0), EC 1.3.1.0
   NADH + H+ + 9-methyl-trans-dec-2-enoyl-ACP -> NAD + 9-methyl-decanoyl-ACP  (cytosol_0)
   Genes: fig|557855.3.peg.4324 or fig|557855.3.peg.4454

48. 9-methyl-decanoyl-ACP:malonyl-[acyl-carrier-protein] C-acyltransferase (decarboxylating) (rxn05396_c0), EC 2.3.1.0
   Malonyl-acyl-carrierprotein- + 9-methyl-decanoyl-ACP -> CO2 + ACP + 11-methyl-3-oxo-dodecanoyl-ACP  (cytosol_0)
   Genes: (fig|557855.3.peg.2478 or fig|557855.3.peg.3482) and (fig|557855.3.peg.2482 or fig|557855.3.peg.1830)

49. 11-methyl-3-oxo-dodecanoyl-ACP:NADP+ oxidoreductase (rxn05397_c0), EC 1.1.1.0
   NADPH + H+ + 11-methyl-3-oxo-dodecanoyl-ACP <-> NADP + 11-methyl-3-hydroxy-dodecanoyl-ACP  (cytosol_0)
   Genes: fig|557855.3.peg.139 or fig|557855.3.peg.3909 or fig|557855.3.peg.1057 or fig|557855.3.peg.798 or fig|557855.3.peg.1100 or fig|557855.3.peg.88 or fig|557855.3.peg.5149 or fig|557855.3.peg.4994 or fig|557855.3.peg.2480 or fig|557855.3.peg.1600 or fig|557855.3.peg.5117 or fig|557855.3.peg.4404 or fig|557855.3.peg.1682

50. 11-methyl-3-hydroxy-dodecanoyl-ACP hydro-lyase (rxn05398_c0), EC 4.2.1.0
   11-methyl-3-hydroxy-dodecanoyl-ACP -> H2O + 11-methyl-trans-dodec-2-enoyl-ACP  (cytosol_0)
   Genes: unknown gene

51. 11-methyl-trans-dodec-2-enoyl-ACP:NAD+ oxidoreductase (A-specific) (rxn05442_c0), EC 1.3.1.0
   NADH + H+ + 11-methyl-trans-dodec-2-enoyl-ACP -> NAD + 11-methyl-dodecanoyl-ACP  (cytosol_0)
   Genes: fig|557855.3.peg.4324 or fig|557855.3.peg.4454

52. 11-methyl-dodecanoyl-ACP:malonyl-[acyl-carrier-protein] C-acyltransferase (decarboxylating) (rxn05400_c0), EC 2.3.1.0
   Malonyl-acyl-carrierprotein- + 11-methyl-dodecanoyl-ACP -> CO2 + ACP + 13-methyl-3-oxo-tetra-decanoyl-ACP  (cytosol_0)
   Genes: (fig|557855.3.peg.2478 or fig|557855.3.peg.3482) and (fig|557855.3.peg.2482 or fig|557855.3.peg.1830)

53. 13-methyl-3-oxo-tetra-decanoyl-ACP:NADP+ oxidoreductase (rxn05401_c0), EC 1.1.1.0
   NADPH + H+ + 13-methyl-3-oxo-tetra-decanoyl-ACP <-> NADP + 13-methyl-3-hydroxy-tetra-decanoyl-ACP  (cytosol_0)
   Genes: fig|557855.3.peg.139 or fig|557855.3.peg.3909 or fig|557855.3.peg.1057 or fig|557855.3.peg.798 or fig|557855.3.peg.1100 or fig|557855.3.peg.88 or fig|557855.3.peg.5149 or fig|557855.3.peg.4994 or fig|557855.3.peg.2480 or fig|557855.3.peg.1600 or fig|557855.3.peg.5117 or fig|557855.3.peg.4404 or fig|557855.3.peg.1682

54. 13-methyl-3-hydroxy-tetra-decanoyl-ACP hydro-lyase (rxn05402_c0), EC 4.2.1.0
   13-methyl-3-hydroxy-tetra-decanoyl-ACP -> H2O + 13-methyl-trans-tetra-dec-2-enoyl-ACP  (cytosol_0)
   Genes: unknown gene

55. 13-methyl-trans-tetra-dec-2-enoyl-ACP:NAD+ oxidoreductase (A-specific) (rxn05443_c0), EC 1.3.1.0
   NADH + H+ + 13-methyl-trans-tetra-dec-2-enoyl-ACP -> NAD + 13-methyl-tetra-decanoyl-ACP  (cytosol_0)
   Genes: fig|557855.3.peg.4324 or fig|557855.3.peg.4454

56. 13-methyl-tetra-decanoyl-ACP:malonyl-[acyl-carrier-protein] C-acyltransferase (decarboxylating) (rxn05404_c0), EC 2.3.1.0
   Malonyl-acyl-carrierprotein- + 13-methyl-tetra-decanoyl-ACP -> CO2 + ACP + 15-methyl-3-oxo-hexa-decanoyl-ACP  (cytosol_0)
   Genes: (fig|557855.3.peg.2478 or fig|557855.3.peg.3482) and (fig|557855.3.peg.2482 or fig|557855.3.peg.1830)

57. 15-methyl-3-oxo-hexa-decanoyl-ACP:NADP+ oxidoreductase (rxn05405_c0), EC 1.1.1.0
   NADPH + H+ + 15-methyl-3-oxo-hexa-decanoyl-ACP <-> NADP + 15-methyl-3-hydroxy-hexa-decanoyl-ACP  (cytosol_0)
   Genes: fig|557855.3.peg.139 or fig|557855.3.peg.3909 or fig|557855.3.peg.1057 or fig|557855.3.peg.798 or fig|557855.3.peg.1100 or fig|557855.3.peg.88 or fig|557855.3.peg.5149 or fig|557855.3.peg.4994 or fig|557855.3.peg.2480 or fig|557855.3.peg.1600 or fig|557855.3.peg.5117 or fig|557855.3.peg.4404 or fig|557855.3.peg.1682

58. 15-methyl-3-hydroxy-hexa-decanoyl-ACP hydro-lyase (rxn05406_c0), EC 4.2.1.0
   15-methyl-3-hydroxy-hexa-decanoyl-ACP -> H2O + 15-methyl-trans-hexa-dec-2-enoyl-ACP  (cytosol_0)
   Genes: unknown gene

59. 15-methyl-trans-hexa-dec-2-enoyl-ACP:NAD+ oxidoreductase (A-specific) (rxn05444_c0), EC 1.3.1.0
   NADH + H+ + 15-methyl-trans-hexa-dec-2-enoyl-ACP -> NAD + 15-methyl-hexa-decanoyl-ACP  (cytosol_0)
   Genes: fig|557855.3.peg.4324 or fig|557855.3.peg.4454

60. 6-methyl-octanoyl-ACP:malonyl-[acyl-carrier-protein] C-acyltransferase (decarboxylating) (rxn05367_c0), EC 2.3.1.0
   Malonyl-acyl-carrierprotein- + 6-methyl-octanoyl-ACP -> CO2 + ACP + 8-methyl-3-oxo-decanoyl-ACP  (cytosol_0)
   Genes: (fig|557855.3.peg.2478 or fig|557855.3.peg.3482) and (fig|557855.3.peg.2482 or fig|557855.3.peg.1830)

61. 8-methyl-3-oxo-decanoyl-ACP:NADP+ oxidoreductase (rxn05368_c0), EC 1.1.1.0
   NADPH + H+ + 8-methyl-3-oxo-decanoyl-ACP <-> NADP + 8-methyl-3-hydroxy-decanoyl-ACP  (cytosol_0)
   Genes: fig|557855.3.peg.139 or fig|557855.3.peg.3909 or fig|557855.3.peg.1057 or fig|557855.3.peg.798 or fig|557855.3.peg.1100 or fig|557855.3.peg.88 or fig|557855.3.peg.5149 or fig|557855.3.peg.4994 or fig|557855.3.peg.2480 or fig|557855.3.peg.1600 or fig|557855.3.peg.5117 or fig|557855.3.peg.4404 or fig|557855.3.peg.1682

62. 8-methyl-3-hydroxy-decanoyl-ACP hydro-lyase (rxn05369_c0), EC 4.2.1.0
   8-methyl-3-hydroxy-decanoyl-ACP -> H2O + 8-methyl-trans-dec-2-enoyl-ACP  (cytosol_0)
   Genes: unknown gene

63. 8-methyl-trans-dec-2-enoyl-ACP:NAD+ oxidoreductase (A-specific) (rxn05435_c0), EC 1.3.1.0
   NADH + H+ + 8-methyl-trans-dec-2-enoyl-ACP -> NAD + 8-methyl-decanoyl-ACP  (cytosol_0)
   Genes: fig|557855.3.peg.4324 or fig|557855.3.peg.4454

64. 8-methyl-decanoyl-ACP:malonyl-[acyl-carrier-protein] C-acyltransferase (decarboxylating) (rxn05371_c0), EC 2.3.1.0
   Malonyl-acyl-carrierprotein- + 8-methyl-decanoyl-ACP -> CO2 + ACP + 10-methyl-3-oxo-dodecanoyl-ACP  (cytosol_0)
   Genes: (fig|557855.3.peg.2478 or fig|557855.3.peg.3482) and (fig|557855.3.peg.2482 or fig|557855.3.peg.1830)

65. 10-methyl-3-oxo-dodecanoyl-ACP:NADP+ oxidoreductase (rxn05372_c0), EC 1.1.1.0
   NADPH + H+ + 10-methyl-3-oxo-dodecanoyl-ACP <-> NADP + 10-methyl-3-hydroxy-dodecanoyl-ACP  (cytosol_0)
   Genes: fig|557855.3.peg.139 or fig|557855.3.peg.3909 or fig|557855.3.peg.1057 or fig|557855.3.peg.798 or fig|557855.3.peg.1100 or fig|557855.3.peg.88 or fig|557855.3.peg.5149 or fig|557855.3.peg.4994 or fig|557855.3.peg.2480 or fig|557855.3.peg.1600 or fig|557855.3.peg.5117 or fig|557855.3.peg.4404 or fig|557855.3.peg.1682

66. 10-methyl-3-hydroxy-dodecanoyl-ACP hydro-lyase (rxn05373_c0), EC 4.2.1.0
   10-methyl-3-hydroxy-dodecanoyl-ACP -> H2O + 10-methyl-trans-dodec-2-enoyl-ACP  (cytosol_0)
   Genes: unknown gene

67. 10-methyl-trans-dodec-2-enoyl-ACP:NAD+ oxidoreductase (A-specific) (rxn05436_c0), EC 1.3.1.0
   NADH + H+ + 10-methyl-trans-dodec-2-enoyl-ACP -> NAD + 10-methyl-dodecanoyl-ACP  (cytosol_0)
   Genes: fig|557855.3.peg.4324 or fig|557855.3.peg.4454

68. 10-methyl-dodecanoyl-ACP:malonyl-[acyl-carrier-protein] C-acyltransferase (decarboxylating) (rxn05375_c0), EC 2.3.1.0
   Malonyl-acyl-carrierprotein- + 10-methyl-dodecanoyl-ACP -> CO2 + ACP + 12-methyl-3-oxo-tetra-decanoyl-ACP  (cytosol_0)
   Genes: (fig|557855.3.peg.2478 or fig|557855.3.peg.3482) and (fig|557855.3.peg.2482 or fig|557855.3.peg.1830)

69. 12-methyl-3-oxo-tetra-decanoyl-ACP:NADP+ oxidoreductase (rxn05376_c0), EC 1.1.1.0
   NADPH + H+ + 12-methyl-3-oxo-tetra-decanoyl-ACP <-> NADP + 12-methyl-3-hydroxy-tetra-decanoyl-ACP  (cytosol_0)
   Genes: fig|557855.3.peg.139 or fig|557855.3.peg.3909 or fig|557855.3.peg.1057 or fig|557855.3.peg.798 or fig|557855.3.peg.1100 or fig|557855.3.peg.88 or fig|557855.3.peg.5149 or fig|557855.3.peg.4994 or fig|557855.3.peg.2480 or fig|557855.3.peg.1600 or fig|557855.3.peg.5117 or fig|557855.3.peg.4404 or fig|557855.3.peg.1682

70. 12-methyl-3-hydroxy-tetra-decanoyl-ACP hydro-lyase (rxn05377_c0), EC 4.2.1.0
   12-methyl-3-hydroxy-tetra-decanoyl-ACP -> H2O + 12-methyl-trans-tetra-dec-2-enoyl-ACP  (cytosol_0)
   Genes: unknown gene

71. 12-methyl-trans-tetra-dec-2-enoyl-ACP:NAD+ oxidoreductase (A-specific) (rxn05437_c0), EC 1.3.1.0
   NADH + H+ + 12-methyl-trans-tetra-dec-2-enoyl-ACP -> NAD + 12-methyl-tetra-decanoyl-ACP  (cytosol_0)
   Genes: fig|557855.3.peg.4324 or fig|557855.3.peg.4454

72. 12-methyl-tetra-decanoyl-ACP:malonyl-[acyl-carrier-protein] C-acyltransferase (decarboxylating) (rxn05379_c0), EC 2.3.1.0
   Malonyl-acyl-carrierprotein- + 12-methyl-tetra-decanoyl-ACP -> CO2 + ACP + 14-methyl-3-oxo-hexa-decanoyl-ACP  (cytosol_0)
   Genes: (fig|557855.3.peg.2478 or fig|557855.3.peg.3482) and (fig|557855.3.peg.2482 or fig|557855.3.peg.1830)

73. 14-methyl-3-oxo-hexa-decanoyl-ACP:NADP+ oxidoreductase (rxn05380_c0), EC 1.1.1.0
   NADPH + H+ + 14-methyl-3-oxo-hexa-decanoyl-ACP <-> NADP + 14-methyl-3-hydroxy-hexa-decanoyl-ACP  (cytosol_0)
   Genes: fig|557855.3.peg.139 or fig|557855.3.peg.3909 or fig|557855.3.peg.1057 or fig|557855.3.peg.798 or fig|557855.3.peg.1100 or fig|557855.3.peg.88 or fig|557855.3.peg.5149 or fig|557855.3.peg.4994 or fig|557855.3.peg.2480 or fig|557855.3.peg.1600 or fig|557855.3.peg.5117 or fig|557855.3.peg.4404 or fig|557855.3.peg.1682

74. 14-methyl-3-hydroxy-hexa-decanoyl-ACP hydro-lyase (rxn05381_c0), EC 4.2.1.0
   14-methyl-3-hydroxy-hexa-decanoyl-ACP -> H2O + 14-methyl-trans-hexa-dec-2-enoyl-ACP  (cytosol_0)
   Genes: unknown gene

75. 14-methyl-trans-hexa-dec-2-enoyl-ACP:NAD+ oxidoreductase (A-specific) (rxn05438_c0), EC 1.3.1.0
   NADH + H+ + 14-methyl-trans-hexa-dec-2-enoyl-ACP -> NAD + 14-methyl-hexa-decanoyl-ACP  (cytosol_0)
   Genes: fig|557855.3.peg.4324 or fig|557855.3.peg.4454

76. 4-methyl-pentanoyl-ACP:malonyl-[acyl-carrier-protein] C-acyltransferase (decarboxylating) (rxn05413_c0), EC 2.3.1.0
   Malonyl-acyl-carrierprotein- + 4-methyl-pentanoyl-ACP -> CO2 + ACP + 6-methyl-3-oxo-heptanoyl-ACP  (cytosol_0)
   Genes: (fig|557855.3.peg.2478 or fig|557855.3.peg.3482) and (fig|557855.3.peg.2482 or fig|557855.3.peg.1830)

77. 6-methyl-3-oxo-heptanoyl-ACP:NADP+ oxidoreductase (rxn05414_c0), EC 1.1.1.0
   NADPH + H+ + 6-methyl-3-oxo-heptanoyl-ACP <-> NADP + 6-methyl-3-hydroxy-heptanoyl-ACP  (cytosol_0)
   Genes: fig|557855.3.peg.139 or fig|557855.3.peg.3909 or fig|557855.3.peg.1057 or fig|557855.3.peg.798 or fig|557855.3.peg.1100 or fig|557855.3.peg.88 or fig|557855.3.peg.5149 or fig|557855.3.peg.4994 or fig|557855.3.peg.2480 or fig|557855.3.peg.1600 or fig|557855.3.peg.5117 or fig|557855.3.peg.4404 or fig|557855.3.peg.1682

78. 6-methyl-heptanoyl-ACP:malonyl-[acyl-carrier-protein] C-acyltransferase (decarboxylating) (rxn05417_c0), EC 2.3.1.0
   Malonyl-acyl-carrierprotein- + 6-methyl-heptanoyl-ACP -> CO2 + ACP + 8-methyl-3-oxo-nonanoyl-ACP  (cytosol_0)
   Genes: (fig|557855.3.peg.2478 or fig|557855.3.peg.3482) and (fig|557855.3.peg.2482 or fig|557855.3.peg.1830)

79. 8-methyl-3-oxo-nonanoyl-ACP:NADP+ oxidoreductase (rxn05418_c0), EC 1.1.1.0
   NADPH + H+ + 8-methyl-3-oxo-nonanoyl-ACP <-> NADP + 8-methyl-3-hydroxy-nonanoyl-ACP  (cytosol_0)
   Genes: fig|557855.3.peg.139 or fig|557855.3.peg.3909 or fig|557855.3.peg.1057 or fig|557855.3.peg.798 or fig|557855.3.peg.1100 or fig|557855.3.peg.88 or fig|557855.3.peg.5149 or fig|557855.3.peg.4994 or fig|557855.3.peg.2480 or fig|557855.3.peg.1600 or fig|557855.3.peg.5117 or fig|557855.3.peg.4404 or fig|557855.3.peg.1682

80. 12-methyl-tridecanoyl-ACP:malonyl-[acyl-carrier-protein] C-acyltransferase (decarboxylating) (rxn05429_c0), EC 2.3.1.0
   Malonyl-acyl-carrierprotein- + 12-methyl-tridecanoyl-ACP -> CO2 + ACP + 14-methyl-3-oxo-pentadecanoyl-ACP  (cytosol_0)
   Genes: (fig|557855.3.peg.2478 or fig|557855.3.peg.3482) and (fig|557855.3.peg.2482 or fig|557855.3.peg.1830)

81. 14-methyl-3-oxo-pentadecanoyl-ACP:NADP+ oxidoreductase (rxn05430_c0), EC 1.1.1.0
   NADPH + H+ + 14-methyl-3-oxo-pentadecanoyl-ACP <-> NADP + 14-methyl-3-hydroxy-pentadecanoyl-ACP  (cytosol_0)
   Genes: fig|557855.3.peg.139 or fig|557855.3.peg.3909 or fig|557855.3.peg.1057 or fig|557855.3.peg.798 or fig|557855.3.peg.1100 or fig|557855.3.peg.88 or fig|557855.3.peg.5149 or fig|557855.3.peg.4994 or fig|557855.3.peg.2480 or fig|557855.3.peg.1600 or fig|557855.3.peg.5117 or fig|557855.3.peg.4404 or fig|557855.3.peg.1682

82. 5-methyl-hexanoyl-ACP:malonyl-[acyl-carrier-protein] C-acyltransferase (decarboxylating) (rxn05388_c0), EC 2.3.1.0
   Malonyl-acyl-carrierprotein- + 5-methyl-hexanoyl-ACP -> CO2 + ACP + 7-methyl-3-oxo-octanoyl-ACP  (cytosol_0)
   Genes: (fig|557855.3.peg.2478 or fig|557855.3.peg.3482) and (fig|557855.3.peg.2482 or fig|557855.3.peg.1830)

83. 7-methyl-3-oxo-octanoyl-ACP:NADP+ oxidoreductase (rxn05389_c0), EC 1.1.1.0
   NADPH + H+ + 7-methyl-3-oxo-octanoyl-ACP <-> NADP + 7-methyl-3-hydroxy-octanoyl-ACP  (cytosol_0)
   Genes: fig|557855.3.peg.139 or fig|557855.3.peg.3909 or fig|557855.3.peg.1057 or fig|557855.3.peg.798 or fig|557855.3.peg.1100 or fig|557855.3.peg.88 or fig|557855.3.peg.5149 or fig|557855.3.peg.4994 or fig|557855.3.peg.2480 or fig|557855.3.peg.1600 or fig|557855.3.peg.5117 or fig|557855.3.peg.4404 or fig|557855.3.peg.1682

84. 7-methyl-3-hydroxy-octanoyl-ACP hydro-lyase (rxn05390_c0), EC 4.2.1.0
   7-methyl-3-hydroxy-octanoyl-ACP -> H2O + 7-methyl-trans-oct-2-enoyl-ACP  (cytosol_0)
   Genes: unknown gene

85. 7-methyl-trans-oct-2-enoyl-ACP:NAD+ oxidoreductase (A-specific) (rxn05440_c0), EC 1.3.1.0
   NADH + H+ + 7-methyl-trans-oct-2-enoyl-ACP -> NAD + 7-methyl-octanoyl-ACP  (cytosol_0)
   Genes: fig|557855.3.peg.4324 or fig|557855.3.peg.4454

86. 4-methyl-hexanoyl-ACP:malonyl-[acyl-carrier-protein] C-acyltransferase (decarboxylating) (rxn05363_c0), EC 2.3.1.0
   Malonyl-acyl-carrierprotein- + 4-methyl-hexanoyl-ACP -> CO2 + ACP + 6-methyl-3-oxo-octanoyl-ACP  (cytosol_0)
   Genes: (fig|557855.3.peg.2478 or fig|557855.3.peg.3482) and (fig|557855.3.peg.2482 or fig|557855.3.peg.1830)

87. 6-methyl-3-oxo-octanoyl-ACP:NADP+ oxidoreductase (rxn05364_c0), EC 1.1.1.0
   NADPH + H+ + 6-methyl-3-oxo-octanoyl-ACP <-> NADP + 6-methyl-3-hydroxy-octanoyl-ACP  (cytosol_0)
   Genes: fig|557855.3.peg.139 or fig|557855.3.peg.3909 or fig|557855.3.peg.1057 or fig|557855.3.peg.798 or fig|557855.3.peg.1100 or fig|557855.3.peg.88 or fig|557855.3.peg.5149 or fig|557855.3.peg.4994 or fig|557855.3.peg.2480 or fig|557855.3.peg.1600 or fig|557855.3.peg.5117 or fig|557855.3.peg.4404 or fig|557855.3.peg.1682

88. 6-methyl-3-hydroxy-octanoyl-ACP hydro-lyase (rxn05365_c0), EC 4.2.1.0
   6-methyl-3-hydroxy-octanoyl-ACP -> H2O + 6-methyl-trans-oct-2-enoyl-ACP  (cytosol_0)
   Genes: unknown gene

89. 6-methyl-trans-oct-2-enoyl-ACP:NAD+ oxidoreductase (A-specific) (rxn05434_c0), EC 1.3.1.0
   NADH + H+ + 6-methyl-trans-oct-2-enoyl-ACP -> NAD + 6-methyl-octanoyl-ACP  (cytosol_0)
   Genes: fig|557855.3.peg.4324 or fig|557855.3.peg.4454

90. 3-Oxooctodecanoyl-ACP:malonyl-[acyl-carrier-protein] C-acyltransferase (decarboxylating) (rxn05460_c0), EC 2.3.1.0
   hexadecanoyl-acp + Malonyl-acyl-carrierprotein- -> CO2 + ACP + 3-Oxooctodecanoyl-ACP  (cytosol_0)
   Genes: (fig|557855.3.peg.2478 or fig|557855.3.peg.3482) and (fig|557855.3.peg.2482 or fig|557855.3.peg.1830)

91. 3-Hydroxyoctodecanoyl-ACP:NADP+ oxidoreductase (rxn05461_c0), EC 1.1.1.0
   NADPH + H+ + 3-Oxooctodecanoyl-ACP <-> NADP + 3-Hydroxyoctodecanoyl-ACP  (cytosol_0)
   Genes: fig|557855.3.peg.139 or fig|557855.3.peg.3909 or fig|557855.3.peg.1057 or fig|557855.3.peg.798 or fig|557855.3.peg.1100 or fig|557855.3.peg.88 or fig|557855.3.peg.5149 or fig|557855.3.peg.4994 or fig|557855.3.peg.2480 or fig|557855.3.peg.1600 or fig|557855.3.peg.5117 or fig|557855.3.peg.4404 or fig|557855.3.peg.1682

92. 8-methyl-nonanoyl-ACP:malonyl-[acyl-carrier-protein] C-acyltransferase (decarboxylating) (rxn05421_c0), EC 2.3.1.0
   Malonyl-acyl-carrierprotein- + 8-methyl-nonanoyl-ACP -> CO2 + ACP + 10-methyl-3-oxo-undecanoyl-ACP  (cytosol_0)
   Genes: (fig|557855.3.peg.2478 or fig|557855.3.peg.3482) and (fig|557855.3.peg.2482 or fig|557855.3.peg.1830)

93. 10-methyl-3-oxo-undecanoyl-ACP:NADP+ oxidoreductase (rxn05422_c0), EC 1.1.1.0
   NADPH + H+ + 10-methyl-3-oxo-undecanoyl-ACP <-> NADP + 10-methyl-3-hydroxy-undecanoyl-ACP  (cytosol_0)
   Genes: fig|557855.3.peg.139 or fig|557855.3.peg.3909 or fig|557855.3.peg.1057 or fig|557855.3.peg.798 or fig|557855.3.peg.1100 or fig|557855.3.peg.88 or fig|557855.3.peg.5149 or fig|557855.3.peg.4994 or fig|557855.3.peg.2480 or fig|557855.3.peg.1600 or fig|557855.3.peg.5117 or fig|557855.3.peg.4404 or fig|557855.3.peg.1682

94. 10-methyl-undecanoyl-ACP:malonyl-[acyl-carrier-protein] C-acyltransferase (decarboxylating) (rxn05425_c0), EC 2.3.1.0
   Malonyl-acyl-carrierprotein- + 10-methyl-undecanoyl-ACP -> CO2 + ACP + 12-methyl-3-oxo-tridecanoyl-ACP  (cytosol_0)
   Genes: (fig|557855.3.peg.2478 or fig|557855.3.peg.3482) and (fig|557855.3.peg.2482 or fig|557855.3.peg.1830)

95. 12-methyl-3-oxo-tridecanoyl-ACP:NADP+ oxidoreductase (rxn05426_c0), EC 1.1.1.0
   NADPH + H+ + 12-methyl-3-oxo-tridecanoyl-ACP <-> NADP + 12-methyl-3-hydroxy-tridecanoyl-ACP  (cytosol_0)
   Genes: fig|557855.3.peg.139 or fig|557855.3.peg.3909 or fig|557855.3.peg.1057 or fig|557855.3.peg.798 or fig|557855.3.peg.1100 or fig|557855.3.peg.88 or fig|557855.3.peg.5149 or fig|557855.3.peg.4994 or fig|557855.3.peg.2480 or fig|557855.3.peg.1600 or fig|557855.3.peg.5117 or fig|557855.3.peg.4404 or fig|557855.3.peg.1682

96. Fatty acid biosynthesis n C18 0 (rxn10954_c0)
   15 H+ + Acetoacetyl-ACP + 7 Malonyl-acyl-carrierprotein- + 16 NADPH -> 8 H2O + 7 ACP + 16 NADP + 7 CO2 + Octadecanoyl-ACP  (cytosol_0)
   Genes: unknown gene

97. 1-octadecanoyl-sn-glycerol 3-phosphate O-acyltransferase (n-C18:0) (rxn08088_c0), EC 2.3.1.51
   2 H+ + Octadecanoyl-ACP + 1-octadecanoyl-sn-glycerol 3-phosphate -> 1,2-dioctadecanoyl-sn-glycerol 3-phosphate + ACP  (cytosol_0)
   Genes: unknown gene

98. CDP-diacylglycerol synthetase (n-C18:0) (rxn08311_c0), EC 2.7.7.41
   CTP + 1,2-dioctadecanoyl-sn-glycerol 3-phosphate <-> PPi + H+ + CDP-1,2-dioctadecanoylglycerol  (cytosol_0)
   Genes: fig|557855.3.peg.5271 or fig|557855.3.peg.2897

99. Phosphatidylserine syntase (n-C18:0) (rxn09210_c0), EC 2.7.8.8
   L-Serine + CDP-1,2-dioctadecanoylglycerol -> CMP + 2 H+ + phosphatidylserine dioctadecanoyl  (cytosol_0)
   Genes: fig|557855.3.peg.2486 or fig|557855.3.peg.4513

100. Phosphatidylserine decarboxylase (n-C18:0) (rxn09202_c0), EC 4.1.1.65
   2 H+ + phosphatidylserine dioctadecanoyl <-> CO2 + phosphatidylethanolamine dioctadecanoyl  (cytosol_0)
   Genes: fig|557855.3.peg.1810 or fig|557855.3.peg.98